Nucleotide metabolism > purines > extracellular ATP > apyrase (APY)
Brassica napus, MapMan bin assignment (PLAZA 5.0)

Identifier: 6.1.6.2
Parent bin: Nucleotide metabolism > purines > extracellular ATP

Genes assigned to this bin (9):
A06p10210, A06p10220, A06p43350, A09p62320, C05p11990, C05p12000, C07p13010, C07p33600, C08p45880
